EMBL GEMs Saccharicrinis fermentans DSM 9555 JCM 21142: Lysine biosynthesis
Organism: Saccharicrinis fermentans DSM 9555 JCM 21142
4 reactions and 3 genes.
The model file names no subsystems; reactions are grouped by the subsystem or pathway that their identifiers have in BiGG, VMH, KEGG or MetaCyc, so a group may be only a fragment of its pathway.

- 2,3-Dihydrodipicolinate + H+ + NADH <-> NAD+ + 2,3,4,5-Tetrahydrodipicolinate in the cytosol. Dihydrodipicolinate reductase (NADH) reversible (EC 1.3.1.26), encoded by WP_027472163.1.
- Acetyl-CoA + H2O + 2,3,4,5-Tetrahydrodipicolinate -> CoA + N-Acetyl-L-2-amino-6-oxopimelate in the cytosol. L-2,3,4,5-tetrahydrodipicolinate N2-acetyltransferase (EC 2.3.1.89), encoded by WP_052343146.1.
- L-Glutamate + N-Acetyl-L-2-amino-6-oxopimelate <-> 2-Oxoglutarate + N6-Acetyl-LL-2,6-diaminoheptanedioate in the cytosol. E N-acetyl-L,L-diaminopimelate aminotransferase (EC 2.6.1.-), encoded by WP_027472509.1.
- H2O + N6-Acetyl-LL-2,6-diaminoheptanedioate <-> LL-2,6-Diaminoheptanedioate + Acetate in the cytosol. N-acetyl-L,L-diaminopimelate deacetylase (EC 3.5.1.47), no gene assigned.

Genes: WP_027472509.1, WP_027472163.1, WP_052343146.1